Organism: Castanea mollissima. Proteins placed by automatic annotation (unreviewed entries).

Sub-pathway: 2-amino-4-hydroxy-6-hydroxymethyl-7,8-dihydropteridine diphosphate from 7,8-dihydroneopterin triphosphate
Step 3 of 4: dihydroneopterin aldolase (EC 4.1.2.25). Genes: CMV_020110 (A0A8J4QR79), CMV_004880 (A0A8J4VTA2)
  7,8-dihydroneopterin = 6-hydroxymethyl-7,8-dihydropterin + glycolaldehyde [RHEA:10540]

Sub-pathway: 7,8-dihydrofolate from 2-amino-4-hydroxy-6-hydroxymethyl-7,8-dihydropteridine diphosphate and 4-aminobenzoate
Step 1 of 2: dihydropteroate synthase (EC 2.5.1.15); 2-amino-4-hydroxy-6-hydroxymethyldihydropteridine diphosphokinase (EC 2.7.6.3). Genes: CMV_030423 (A0A8J4Q589), CMV_008511 (A0A8J4VS07)
  (7,8-dihydropterin-6-yl)methyl diphosphate + 4-aminobenzoate = 7,8-dihydropteroate + diphosphate [RHEA:19949]
  6-hydroxymethyl-7,8-dihydropterin + ATP = (7,8-dihydropterin-6-yl)methyl diphosphate + AMP + H(+) [RHEA:11412]

Sub-pathway: 5,6,7,8-tetrahydrofolate from 7,8-dihydrofolate
Step 1 of 1: dihydrofolate reductase (EC 1.5.1.3); thymidylate synthase (EC 2.1.1.45). Genes: CMV_013815 (A0A8J4RCE0), CMV_001761 (A0A8J4W460)
  (6S)-5,6,7,8-tetrahydrofolate + NADP(+) = 7,8-dihydrofolate + NADPH + H(+) [RHEA:15009]
  dUMP + (6R)-5,10-methylene-5,6,7,8-tetrahydrofolate = 7,8-dihydrofolate + dTMP [RHEA:12104]

Not placed at a step:
Other members. Genes: CMV_021878 (A0A8J4QVH0)

Pathway: tetrahydrofolate biosynthesis (cofactor biosynthesis) in Castanea mollissima.
